Valine, leucine and isoleucine biosynthesis - Arenibacter antarcticus
KEGG pathway aanr00290
Organism: Arenibacter antarcticus (Prokaryotes > Bacteria > Bacteroidota > Arenibacter)
Genes are placed on KEGG's reference pathway by orthology. The organism may not use every step.
Only part of this genome's gene assignments is listed here.
Class: Metabolism > Amino acid metabolism

Valine/isoleucine biosynthesis, pyruvate => valine / 2-oxobutanoate => isoleucine (module M00019, complete in this genome):
1) Pyruvate => (S)-2-Acetolactate. (S)-2-Acetolactate + CO2 <=> 2 Pyruvate (R00226, EC 2.2.1.6). Catalysed by acetolactate synthase I/II/III large subunit: ilvB_1 (KCTC52924_00566), ilvB_2 (KCTC52924_03788); acetolactate synthase I/III small subunit: ilvH_1 (KCTC52924_00565), ilvH_2 (KCTC52924_03786).
2) (S)-2-Acetolactate <=> 3-Hydroxy-3-methyl-2-oxobutanoic acid (R05071, EC 1.1.1.86). Catalysed by ketol-acid reductoisomerase: ilvC (KCTC52924_03785).
3) 3-Hydroxy-3-methyl-2-oxobutanoic acid <=> (R)-2,3-Dihydroxy-3-methylbutanoate. (R)-2,3-Dihydroxy-3-methylbutanoate + NADP+ <=> 3-Hydroxy-3-methyl-2-oxobutanoic acid + NADPH + H+ (R04440, EC 1.1.1.86). Catalysed by ketol-acid reductoisomerase: ilvC.
- Alternative to steps 2-3: (S)-2-Acetolactate => (R)-2,3-Dihydroxy-3-methylbutanoate. (R)-2,3-Dihydroxy-3-methylbutanoate + NADP+ <=> (S)-2-Acetolactate + NADPH + H+ (R04439, EC 1.1.1.86). Catalysed by ketol-acid reductoisomerase: ilvC.
4) (R)-2,3-Dihydroxy-3-methylbutanoate => 3-Methyl-2-oxobutanoic acid. (R)-2,3-Dihydroxy-3-methylbutanoate <=> 3-Methyl-2-oxobutanoic acid + H2O (R04441, EC 4.2.1.9). Catalysed by dihydroxy-acid dehydratase: ilvD (KCTC52924_03789).
5) 3-Methyl-2-oxobutanoic acid => L-Valine. L-Valine + 2-Oxoglutarate <=> 3-Methyl-2-oxobutanoic acid + L-Glutamate (R01214, EC 2.6.1.42). Catalysed by branched-chain amino acid aminotransferase: ilvK (KCTC52924_02406), pabC (KCTC52924_03502).
6) New starting compound: 2-Oxobutanoate => (S)-2-Aceto-2-hydroxybutanoate. Pyruvate + 2-Oxobutanoate <=> (S)-2-Aceto-2-hydroxybutanoate + CO2 (R08648, EC 2.2.1.6). Catalysed by acetolactate synthase I/II/III large subunit: ilvB_1, ilvB_2; acetolactate synthase I/III small subunit: ilvH_1, ilvH_2.
7) (S)-2-Aceto-2-hydroxybutanoate <=> (R)-3-Hydroxy-3-methyl-2-oxopentanoate (R05069, EC 1.1.1.86). Catalysed by ketol-acid reductoisomerase: ilvC.
8) (R)-3-Hydroxy-3-methyl-2-oxopentanoate <=> (R)-2,3-Dihydroxy-3-methylpentanoate. (R)-2,3-Dihydroxy-3-methylpentanoate + NADP+ <=> (R)-3-Hydroxy-3-methyl-2-oxopentanoate + NADPH + H+ (R05068, EC 1.1.1.86). Catalysed by ketol-acid reductoisomerase: ilvC.
9) (R)-2,3-Dihydroxy-3-methylpentanoate => (S)-3-Methyl-2-oxopentanoic acid. (R)-2,3-Dihydroxy-3-methylpentanoate <=> (S)-3-Methyl-2-oxopentanoic acid + H2O (R05070, EC 4.2.1.9). Catalysed by dihydroxy-acid dehydratase: ilvD.
10) (S)-3-Methyl-2-oxopentanoic acid => L-Isoleucine. L-Isoleucine + 2-Oxoglutarate <=> (S)-3-Methyl-2-oxopentanoic acid + L-Glutamate (R02199, EC 2.6.1.42). Catalysed by branched-chain amino acid aminotransferase: ilvK, pabC.

Isoleucine biosynthesis, pyruvate => 2-oxobutanoate (module M00535, complete in this genome):
1) Pyruvate => (R)-2-Methylmalate. Acetyl-CoA + Pyruvate + H2O <=> (R)-2-Methylmalate + CoA (R07399, EC 2.3.3.21). Catalysed by (R)-citramalate synthase: leuA_1 (KCTC52924_03780).
2) (R)-2-Methylmalate => 2-Methylmaleate. (R)-2-Methylmalate <=> 2-Methylmaleate + H2O (R03896, EC 4.2.1.35). Catalysed by 3-isopropylmalate/(R)-2-methylmalate dehydratase large subunit: leuC (KCTC52924_03778); 3-isopropylmalate/(R)-2-methylmalate dehydratase small subunit: leuD1 (KCTC52924_03779).
3) 2-Methylmaleate => D-erythro-3-Methylmalate. 2-Methylmaleate + H2O <=> D-erythro-3-Methylmalate (R03898, EC 4.2.1.35). Catalysed by 3-isopropylmalate/(R)-2-methylmalate dehydratase large subunit: leuC; 3-isopropylmalate/(R)-2-methylmalate dehydratase small subunit: leuD1.
4) D-erythro-3-Methylmalate => 2-Oxobutanoate. 2-Oxobutanoate + CO2 + NADH + H+ <=> D-erythro-3-Methylmalate + NAD+ (R00994, EC 1.1.1.85). Catalysed by 3-isopropylmalate dehydrogenase: leuB_1 (KCTC52924_03781), leuB_2 (KCTC52924_03904).

Leucine biosynthesis, 2-oxoisovalerate => 2-oxoisocaproate (module M00432, complete in this genome):
1) 3-Methyl-2-oxobutanoic acid + Acetyl-CoA => alpha-Isopropylmalate. alpha-Isopropylmalate + CoA <=> Acetyl-CoA + 3-Methyl-2-oxobutanoic acid + H2O (R01213, EC 2.3.3.13). Catalysed by 2-isopropylmalate synthase: leuA_2 (KCTC52924_03903).
2) alpha-Isopropylmalate <=> (2R,3S)-3-Isopropylmalate. alpha-Isopropylmalate <=> 2-Isopropylmaleate + H2O (R03968, EC 4.2.1.33). Catalysed by 3-isopropylmalate/(R)-2-methylmalate dehydratase large subunit: leuC; 3-isopropylmalate/(R)-2-methylmalate dehydratase small subunit: leuD1. Then: (2R,3S)-3-Isopropylmalate <=> 2-Isopropylmaleate + H2O (R04001, EC 4.2.1.33). Catalysed by 3-isopropylmalate/(R)-2-methylmalate dehydratase large subunit: leuC; 3-isopropylmalate/(R)-2-methylmalate dehydratase small subunit: leuD1.
3) (2R,3S)-3-Isopropylmalate => 4-Methyl-2-oxopentanoate. (2R,3S)-3-Isopropylmalate + NAD+ <=> (2S)-2-Isopropyl-3-oxosuccinate + NADH + H+ (R04426, EC 1.1.1.85). Catalysed by 3-isopropylmalate dehydrogenase: leuB_1, leuB_2. Then: 4-Methyl-2-oxopentanoate + CO2 <=> (2S)-2-Isopropyl-3-oxosuccinate (R01652). Non-enzymatic.

Further reactions:
- L-Threonine => 2-Oxobutanoate. L-Threonine <=> 2-Oxobutanoate + Ammonia (R00996, EC 4.3.1.19). Catalysed by threonine dehydratase: ilvA_1 (KCTC52924_00564), ilvA_2 (KCTC52924_03784).
- L-Leucine <=> 4-Methyl-2-oxopentanoate. L-Leucine + 2-Oxoglutarate <=> 4-Methyl-2-oxopentanoate + L-Glutamate (R01090, EC 2.6.1.42). Catalysed by branched-chain amino acid aminotransferase: ilvK, pabC.

Modules complete in this genome:
- Valine/isoleucine biosynthesis, pyruvate => valine / 2-oxobutanoate => isoleucine (M00019)
- Isoleucine biosynthesis, pyruvate => 2-oxobutanoate (M00535)
- Isoleucine biosynthesis, threonine => 2-oxobutanoate => isoleucine (M00570)
- Leucine biosynthesis, 2-oxoisovalerate => 2-oxoisocaproate (M00432)
